# Biotin metabolism - Cysteiniphilum sp. QT6929
KEGG pathway cys00780
Organism: Cysteiniphilum sp. QT6929 (Prokaryotes > Bacteria > other Gammaproteobacteria > Cysteiniphilum)
Projected from a reference pathway through KEGG orthologs, so not all of it need apply to this organism.
Class: Metabolism > Metabolism of cofactors and vitamins

Biotin (vitamin H or vitamin B7) is the essential cofactor of biotin-dependent carboxylases, such as pyruvate carboxylase and acetyl-CoA carboxylase. Mammals cannot synthesize biotin, while in bacteria, fungi, and plants it is synthesized from pimelate thioester through different pathways. In E. coli and many organisms, pimelate thioester is derived from malonyl-ACP. The pathway starts with the methylation to malonyl-ACP methyl ester, followed by the fatty acid chain elongation cycle to form pimeloyl-ACP methyl ester, which is then demethylated to form pimeloyl-ACP. Pimeloyl-ACP is converted to biotin through the final four steps in the biotin bicyclic ring assembly, which are conserved among biotin-producing organisms. In B. subtilis, biotin is derived from pimeloyl-ACP formed by oxidative cleavage of long-chain acyl-ACPs. Some bacteria synthesize biotin from pimeloyl-CoA derived from pimelate. Biotin is covalently attached to biotin-dependent carboxylase by biotin protein ligase, also known as holocarboxylase synthase in mammals, to form an active holocarboxylase. After degradation of the biotinylated carboxylase into biocytin, it is further degraded by biotinidase to release free biotin, which is recycled in holocarboxylase synthesis. Biotin is catabolized by beta-oxidation of the valeric acid side chain or oxidation of sulfur in the heterocyclic ring.

Biotin biosynthesis, pimeloyl-ACP/CoA => biotin (module M00123, complete in this genome):
1. Pimeloyl-[acyl-carrier protein] => 8-Amino-7-oxononanoate. Pimeloyl-[acyl-carrier protein] + L-Alanine <=> 8-Amino-7-oxononanoate + Acyl-carrier protein + CO2 (R10124, EC 2.3.1.47). Catalysed by 8-amino-7-oxononanoate synthase: NYP54_00780.
2. New starting compound: Pimeloyl-CoA => 8-Amino-7-oxononanoate. Pimeloyl-CoA + L-Alanine <=> 8-Amino-7-oxononanoate + CoA + CO2 (R03210, EC 2.3.1.47). Catalysed by 8-amino-7-oxononanoate synthase: NYP54_00780.
3. 8-Amino-7-oxononanoate => 7,8-Diaminononanoate. S-Adenosyl-L-methionine + 8-Amino-7-oxononanoate <=> S-Adenosyl-4-methylthio-2-oxobutanoate + 7,8-Diaminononanoate (R03231, EC 2.6.1.62). Catalysed by adenosylmethionine---8-amino-7-oxononanoate aminotransferase: bioA (NYP54_00770).
4. 7,8-Diaminononanoate => Dethiobiotin. ATP + 7,8-Diaminononanoate + CO2 <=> ADP + Orthophosphate + Dethiobiotin (R03182, EC 6.3.3.3). Catalysed by dethiobiotin synthetase: bioD (NYP54_00795).
5. Dethiobiotin => Biotin. Dethiobiotin + Sulfur donor + 2 S-Adenosyl-L-methionine + 2 e- + 2 H+ <=> Biotin + 2 L-Methionine + 2 5'-Deoxyadenosine (R01078, EC 2.8.1.6). Catalysed by biotin synthase: bioB (NYP54_00775).

Pimeloyl-ACP biosynthesis, BioC-BioH pathway, malonyl-ACP => pimeloyl-ACP (module M00572, partly present):
1. Malonyl-[acyl-carrier protein] => Malonyl-[acp] methyl ester. S-Adenosyl-L-methionine + Malonyl-[acyl-carrier protein] <=> S-Adenosyl-L-homocysteine + Malonyl-[acp] methyl ester (R09543, EC 2.1.1.197). Catalysed by malonyl-CoA O-methyltransferase: NYP54_00790.
2. Malonyl-[acp] methyl ester => 3-Ketoglutaryl-[acp] methyl ester. Malonyl-[acp] methyl ester + Malonyl-[acyl-carrier protein] <=> 3-Ketoglutaryl-[acp] methyl ester + CO2 + Acyl-carrier protein (R10115, EC 2.3.1.179, 2.3.1.41). Catalysed by 3-oxoacyl-[acyl-carrier-protein] synthase I: NYP54_05525; 3-oxoacyl-[acyl-carrier-protein] synthase II: NYP54_05510, fabF (NYP54_10610).
3. 3-Ketoglutaryl-[acp] methyl ester => 3-Hydroxyglutaryl-[acp] methyl ester. 3-Ketoglutaryl-[acp] methyl ester + NADPH + H+ <=> 3-Hydroxyglutaryl-[acp] methyl ester + NADP+ (R10116, EC 1.1.1.100). Catalysed by 3-oxoacyl-[acyl-carrier protein] reductase: fabG (NYP54_05515), fabG (NYP54_10975).
4. 3-Hydroxyglutaryl-[acp] methyl ester => Enoylglutaryl-[acp] methyl ester. 3-Hydroxyglutaryl-[acp] methyl ester <=> Enoylglutaryl-[acp] methyl ester + H2O (R10117, EC 4.2.1.59). Catalysed by 3-hydroxyacyl-[acyl-carrier-protein] dehydratase: fabZ (NYP54_09590).
5. Enoylglutaryl-[acp] methyl ester => Glutaryl-[acp] methyl ester. Enoylglutaryl-[acp] methyl ester + NADPH + H+ <=> Glutaryl-[acp] methyl ester + NADP+ (R10118, EC 1.3.1.10). Catalysed by enoyl-[acyl-carrier protein] reductase I: NYP54_06650.
6. Glutaryl-[acp] methyl ester => 3-Ketopimeloyl-[acp] methyl ester. Glutaryl-[acp] methyl ester + Malonyl-[acyl-carrier protein] <=> 3-Ketopimeloyl-[acp] methyl ester + CO2 + Acyl-carrier protein (R10119, EC 2.3.1.179, 2.3.1.41). Catalysed by 3-oxoacyl-[acyl-carrier-protein] synthase I: NYP54_05525; 3-oxoacyl-[acyl-carrier-protein] synthase II: NYP54_05510, fabF.
7. 3-Ketopimeloyl-[acp] methyl ester => 3-Hydroxypimeloyl-[acp] methyl ester. 3-Ketopimeloyl-[acp] methyl ester + NADPH + H+ <=> 3-Hydroxypimeloyl-[acp] methyl ester + NADP+ (R10120, EC 1.1.1.100). Catalysed by 3-oxoacyl-[acyl-carrier protein] reductase: fabG.
8. 3-Hydroxypimeloyl-[acp] methyl ester => Enoylpimeloyl-[acp] methyl ester. 3-Hydroxypimeloyl-[acp] methyl ester <=> Enoylpimeloyl-[acp] methyl ester + H2O (R10121, EC 4.2.1.59). Catalysed by 3-hydroxyacyl-[acyl-carrier-protein] dehydratase: fabZ.
9. Enoylpimeloyl-[acp] methyl ester => Pimeloyl-[acyl-carrier protein] methyl ester. Enoylpimeloyl-[acp] methyl ester + NADPH + H+ <=> Pimeloyl-[acyl-carrier protein] methyl ester + NADP+ (R10122, EC 1.3.1.10). Catalysed by enoyl-[acyl-carrier protein] reductase I: NYP54_06650.
10. Pimeloyl-[acyl-carrier protein] methyl ester => Pimeloyl-[acyl-carrier protein]. Reaction R09725. No gene is listed for this step.

Further reactions:
  8-Amino-7-(carboxyamino)nonanoate => Dethiobiotin. 8-Amino-7-(carboxyamino)nonanoate + ATP <=> Dethiobiotin + ADP + Orthophosphate (R12934, EC 6.3.3.3). Catalysed by dethiobiotin synthetase: bioD.
  Biotin => Biotinyl-5'-AMP. ATP + Biotin <=> Diphosphate + Biotinyl-5'-AMP (R01074, EC 6.3.4.15). Catalysed by BirA family transcriptional regulator, biotin operon repressor / biotin---[acetyl-CoA-carboxylase] ligase: NYP54_02845.
  Biotinyl-5'-AMP => Holo-[carboxylase]. Biotinyl-5'-AMP + Apo-[carboxylase] <=> AMP + Holo-[carboxylase] (R05145, EC 6.3.4.15). Catalysed by BirA family transcriptional regulator, biotin operon repressor / biotin---[acetyl-CoA-carboxylase] ligase: NYP54_02845.

Modules complete in this genome:
  Biotin biosynthesis, pimeloyl-ACP/CoA => biotin (M00123)
